A KEGG organism pathway
Organism: Avibacterium volantium (Prokaryotes > Bacteria > other Gammaproteobacteria > Avibacterium)
Genes are placed on KEGG's reference pathway by orthology. The organism may not use every step.

Reaction sequence 1 (genes listed for only part of it)
1) GTP => Formamidopyrimidine nucleoside triphosphate. GTP + H2O <=> Formamidopyrimidine nucleoside triphosphate (R00428, EC 3.5.4.16). Catalysed by GTP cyclohydrolase IA: folE (NCTC3438_01362).
2) Formamidopyrimidine nucleoside triphosphate => 2,5-Diaminopyrimidine nucleoside triphosphate. Formamidopyrimidine nucleoside triphosphate + H2O <=> 2,5-Diaminopyrimidine nucleoside triphosphate + Formate (R05046, EC 3.5.4.16). Catalysed by GTP cyclohydrolase IA: folE.
3) 2,5-Diaminopyrimidine nucleoside triphosphate <=> 2,5-Diamino-6-(5'-triphosphoryl-3',4'-trihydroxy-2'-oxopentyl)-amino-4-oxopyrimidine (R05048, EC 3.5.4.16). Catalysed by GTP cyclohydrolase IA: folE.
4) 2,5-Diamino-6-(5'-triphosphoryl-3',4'-trihydroxy-2'-oxopentyl)-amino-4-oxopyrimidine => 7,8-Dihydroneopterin 3'-triphosphate. 7,8-Dihydroneopterin 3'-triphosphate + H2O <=> 2,5-Diamino-6-(5'-triphosphoryl-3',4'-trihydroxy-2'-oxopentyl)-amino-4-oxopyrimidine (R04639, EC 3.5.4.16). Catalysed by GTP cyclohydrolase IA: folE.
5) 7,8-Dihydroneopterin 3'-triphosphate => Dihydroneopterin phosphate. 7,8-Dihydroneopterin 3'-triphosphate + H2O <=> Dihydroneopterin phosphate + Diphosphate (R04638, EC 3.6.1.67). Catalysed by dihydroneopterin triphosphate diphosphatase: nudB (NCTC3438_01045).
6) Dihydroneopterin phosphate => 7,8-Dihydroneopterin. Reaction R04621. No gene is listed for this step.
7) 7,8-Dihydroneopterin => 6-(Hydroxymethyl)-7,8-dihydropterin. 7,8-Dihydroneopterin <=> Glycolaldehyde + 6-(Hydroxymethyl)-7,8-dihydropterin (R03504, EC 4.1.2.25). Catalysed by 7,8-dihydroneopterin aldolase/epimerase/oxygenase: folB (NCTC3438_00180).
8) 6-(Hydroxymethyl)-7,8-dihydropterin => 6-Hydroxymethyl-7,8-dihydropterin diphosphate. ATP + 6-(Hydroxymethyl)-7,8-dihydropterin <=> AMP + 6-Hydroxymethyl-7,8-dihydropterin diphosphate (R03503, EC 2.7.6.3). Catalysed by 2-amino-4-hydroxy-6-hydroxymethyldihydropteridine diphosphokinase: folK (NCTC3438_01379).
9) From the product of step 7: 6-(Hydroxymethyl)-7,8-dihydropterin => Dihydropteroate. 6-(Hydroxymethyl)-7,8-dihydropterin + 4-Aminobenzoate <=> Dihydropteroate + H2O (R03066, EC 2.5.1.15). Catalysed by dihydropteroate synthase: folP (NCTC3438_01639).
10) From the product of step 8: 6-Hydroxymethyl-7,8-dihydropterin diphosphate => Dihydropteroate. 6-Hydroxymethyl-7,8-dihydropterin diphosphate + 4-Aminobenzoate <=> Diphosphate + Dihydropteroate (R03067, EC 2.5.1.15). Catalysed by dihydropteroate synthase: folP.
11) Dihydropteroate => Dihydrofolate. ATP + Dihydropteroate + L-Glutamate <=> ADP + Orthophosphate + Dihydrofolate (R02237, EC 6.3.2.12, 6.3.2.17). Catalysed by dihydrofolate synthase / folylpolyglutamate synthase: folC (NCTC3438_01486).
12) Dihydrofolate <=> Tetrahydrofolate. Tetrahydrofolate + NAD+ <=> Dihydrofolate + NADH + H+ (R00936, EC 1.5.1.3). Catalysed by dihydrofolate reductase: dhfrIII (NCTC3438_00726). Alternatively: Tetrahydrofolate + NADP+ <=> Dihydrofolate + NADPH + H+ (R00939, EC 1.5.1.3). Catalysed by dihydrofolate reductase: dhfrIII.

Reaction sequence 2
1) GTP => Formamidopyrimidine nucleoside triphosphate. Reaction R00428 (folE), as in step 1 of reaction sequence 1.
2) Formamidopyrimidine nucleoside triphosphate => 2,5-Diaminopyrimidine nucleoside triphosphate. Reaction R05046 (folE), as in step 2 of reaction sequence 1.
3) 2,5-Diaminopyrimidine nucleoside triphosphate => 2,5-Diamino-6-(5'-triphosphoryl-3',4'-trihydroxy-2'-oxopentyl)-amino-4-oxopyrimidine. Reaction R05048 (folE), as in step 3 of reaction sequence 1.
4) 2,5-Diamino-6-(5'-triphosphoryl-3',4'-trihydroxy-2'-oxopentyl)-amino-4-oxopyrimidine => 7,8-Dihydroneopterin 3'-triphosphate. Reaction R04639 (folE), as in step 4 of reaction sequence 1.
5) 7,8-Dihydroneopterin 3'-triphosphate => 6-Carboxy-5,6,7,8-tetrahydropterin. 7,8-Dihydroneopterin 3'-triphosphate + H2O <=> 6-Carboxy-5,6,7,8-tetrahydropterin + Acetaldehyde + Triphosphate (R09959, EC 4.1.2.50). Catalysed by 6-pyruvoyltetrahydropterin/6-carboxytetrahydropterin synthase: queD (NCTC3438_01934).
6) 6-Carboxy-5,6,7,8-tetrahydropterin => 7-Carboxy-7-carbaguanine. 6-Carboxy-5,6,7,8-tetrahydropterin <=> 7-Carboxy-7-carbaguanine + Ammonia (R10002, EC 4.3.99.3). Catalysed by 7-carboxy-7-deazaguanine synthase: queE (NCTC3438_01933).
7) 7-Carboxy-7-carbaguanine => 7-Cyano-7-carbaguanine. 2 ATP + Ammonia + 7-Carboxy-7-carbaguanine <=> 2 AMP + 2 Diphosphate + 7-Cyano-7-carbaguanine (R09978, EC 6.3.4.20). Catalysed by 7-cyano-7-deazaguanine synthase: queC (NCTC3438_01935).
8) 7-Cyano-7-carbaguanine => 7-Aminomethyl-7-carbaguanine. 7-Aminomethyl-7-carbaguanine + 2 NADP+ <=> 7-Cyano-7-carbaguanine + 2 NADPH + 2 H+ (R07605, EC 1.7.1.13). Catalysed by 7-cyano-7-deazaguanine reductase: queF (NCTC3438_01431).

Reaction sequence 3 (genes listed for only part of it)
1) GTP => (8S)-3',8-Cyclo-7,8-dihydroguanosine 5'-triphosphate. Reaction R09394. No gene is listed for this step.
2) (8S)-3',8-Cyclo-7,8-dihydroguanosine 5'-triphosphate => Precursor Z. (8S)-3',8-Cyclo-7,8-dihydroguanosine 5'-triphosphate + H2O <=> Precursor Z + Diphosphate (R11372, EC 4.6.1.17). Catalysed by cyclic pyranopterin monophosphate synthase: moaC (NCTC3438_01365).
3) Precursor Z => Molybdopterin. Precursor Z + 2 Thiocarboxy-[sulfur-carrier protein] <=> Molybdopterin + 2 Sulfur-carrier protein (R09395, EC 2.8.1.12). Catalysed by molybdopterin synthase catalytic subunit: moaE (NCTC3438_01367).
4) Molybdopterin => Adenylated molybdopterin. ATP + Molybdopterin <=> Diphosphate + Adenylated molybdopterin (R09726, EC 2.7.7.75). Catalysed by molybdopterin adenylyltransferase: mog (NCTC3438_00897).
5) Adenylated molybdopterin => Molybdoenzyme molybdenum cofactor. Adenylated molybdopterin + Molybdate <=> Molybdoenzyme molybdenum cofactor + AMP + H2O (R09735, EC 2.10.1.1). Catalysed by molybdopterin molybdotransferase: moeA (NCTC3438_01361).

Further reactions
- GTP => 2,5-Diamino-6-(5-phospho-D-ribosylamino)pyrimidin-4(3H)-one. GTP + 4 H2O <=> Formate + 2,5-Diamino-6-(5-phospho-D-ribosylamino)pyrimidin-4(3H)-one + 2 Orthophosphate (R00425, EC 3.5.4.25). Catalysed by GTP cyclohydrolase II: ribA (NCTC3438_01591).
- 7,8-Dihydroneopterin 3'-triphosphate => 6-Pyruvoyltetrahydropterin. 7,8-Dihydroneopterin 3'-triphosphate <=> 6-Pyruvoyltetrahydropterin + Triphosphate (R04286, EC 4.2.3.12). Catalysed by 6-pyruvoyltetrahydropterin/6-carboxytetrahydropterin synthase: queD.
- 7,8-Dihydroneopterin => 7,8-Dihydroxanthopterin. 7,8-Dihydroneopterin + Oxygen <=> 7,8-Dihydroxanthopterin + Formate + Glycolaldehyde (R11037, EC 1.13.11.81). Catalysed by 7,8-dihydroneopterin aldolase/epimerase/oxygenase: folB.
- 7,8-Dihydroneopterin <=> 7,8-Dihydromonapterin (R11073, EC 5.1.99.8). Catalysed by 7,8-dihydroneopterin aldolase/epimerase/oxygenase: folB.
- Dihydrofolate <=> Folate. Dihydrofolate + NAD+ <=> Folate + NADH + H+ (R02235, EC 1.5.1.3). Catalysed by dihydrofolate reductase: dhfrIII.
- Folate => Tetrahydrofolate. Tetrahydrofolate + 2 NAD+ <=> Folate + 2 NADH + 2 H+ (R00937, EC 1.5.1.3). Catalysed by dihydrofolate reductase: dhfrIII.
- Tetrahydrofolate <=> THF-L-glutamate. ATP + Tetrahydrofolate + L-Glutamate <=> ADP + Orthophosphate + THF-L-glutamate (R00942, EC 6.3.2.17). Catalysed by dihydrofolate synthase / folylpolyglutamate synthase: folC.
- Folate => Tetrahydrofolate. Tetrahydrofolate + 2 NADP+ <=> Folate + 2 NADPH + 2 H+ (R00940, EC 1.5.1.3). Catalysed by dihydrofolate reductase: dhfrIII.
- Dihydrofolate <=> Folate. Dihydrofolate + NADP+ <=> Folate + NADPH + H+ (R02236, EC 1.5.1.3). Catalysed by dihydrofolate reductase: dhfrIII.
- 7,8-Dihydrobiopterin => Tetrahydrobiopterin. Tetrahydrobiopterin + NADP+ <=> 7,8-Dihydrobiopterin + NADPH + H+ (R11765, EC 1.5.1.3). Catalysed by dihydrofolate reductase: dhfrIII.
- Molybdoenzyme molybdenum cofactor => Guanylyl molybdenum cofactor. Molybdoenzyme molybdenum cofactor + GTP <=> Guanylyl molybdenum cofactor + Diphosphate (R11581, EC 2.7.7.77). Catalysed by molybdenum cofactor guanylyltransferase: mobA (NCTC3438_00123).
- Chorismate => 4-Amino-4-deoxychorismate. Chorismate + L-Glutamine <=> 4-Amino-4-deoxychorismate + L-Glutamate (R01716, EC 2.6.1.85). Catalysed by para-aminobenzoate synthetase component II: trpG (NCTC3438_00785); para-aminobenzoate synthetase component I: pabB (NCTC3438_00786).
- 4-Amino-4-deoxychorismate => 4-Aminobenzoate. 4-Amino-4-deoxychorismate <=> 4-Aminobenzoate + Pyruvate (R05553, EC 4.1.3.38). Catalysed by 4-amino-4-deoxychorismate lyase: NCTC3438_00787.
- THF-polyglutamate <=> THF-polyglutamate. ATP + THF-polyglutamate(n) + L-Glutamate <=> ADP + Orthophosphate + THF-polyglutamate(n+1) (R04241, EC 6.3.2.17). Catalysed by dihydrofolate synthase / folylpolyglutamate synthase: folC.

Name of this pathway: Folate biosynthesis - Avibacterium volantium
KEGG pathway avt00790
Class: Metabolism > Metabolism of cofactors and vitamins

Modules complete in this genome
- Tetrahydrofolate biosynthesis, GTP => THF (M00126)
- PreQ1 biosynthesis, GTP => 7-Aminomethyl-7-deazaguanine (M00988)
